Solute transport > carrier-mediated transport > TOC superfamily > transport protein (TSUP)
Phyllostachys edulis, MapMan bin assignment (PLAZA 5.0)

Identifier: 24.2.6.2
Parent bin: Solute transport > carrier-mediated transport > TOC superfamily

Genes assigned to this bin (9):
- PH02Gene25962
- PH02Gene26671
- PH02Gene27785
- PH02Gene26725
- PH02Gene48103
- PH02Gene40154
- PH02Gene19333
- PH02Gene12441
- PH02Gene40465
